Organism: Fructilactobacillus fructivorans. Proteins placed by automatic annotation (unreviewed entries).

Sub-pathway: L-proline from L-glutamate 5-semialdehyde
Step 1 of 1: pyrroline-5-carboxylate reductase (EC 1.5.1.2). Genes: proC (LfDm3_0162, A0A0C1Q342)
  L-proline + NADP(+) = (S)-1-pyrroline-5-carboxylate + NADPH + 2 H(+) [RHEA:14109]
  L-proline + NAD(+) = (S)-1-pyrroline-5-carboxylate + NADH + 2 H(+) [RHEA:14105]

Pathway: L-proline biosynthesis (amino-acid biosynthesis) in Fructilactobacillus fructivorans.
